Beta-ketoadipate pathway in Pseudomonas floridensis

Class: Aromatic compound metabolism. Proteins placed by automatic annotation (unreviewed entries).

Sub-pathway: acetyl-CoA and succinyl-CoA from 3-oxoadipate
Step 1 of 2: 3-oxoadipate CoA-transferase (EC 2.8.3.6). Genes: BZK31_16625 (A0A1X0N3N8), BZK31_16620 (A0A1X0N3P9), BZK31_13095 (A0A1X0N7C8), BZK31_13090 (A0A1X0N7I9)
  3-oxoadipate + succinyl-CoA = 3-oxoadipyl-CoA + succinate [RHEA:12048]
